# Phytohormone action > brassinosteroid > perception and signal transduction > receptor complex

Organism: Oropetium thomaeum
Source: MapMan bin assignment (PLAZA 5.0)

Phytohormone action > brassinosteroid > perception and signal transduction > receptor complex > receptor protein kinase (BRI/BRL) (4):
Ot_Chr9_gn39698 Ot_Chr2_g25302 Ot_Chr1_gn30935 Ot_Chr3_g26323

Phytohormone action > brassinosteroid > perception and signal transduction > receptor complex > co-receptor protein kinase (BAK/SERK) (3):
Ot_Chr1_g02544, Ot_Chr6_g27418, Ot_Chr9_g23236

Phytohormone action > brassinosteroid > perception and signal transduction > receptor complex > receptor kinase inhibitor (BKI) (1):
Ot_Chr2_g05673

Phytohormone action > brassinosteroid > perception and signal transduction > receptor complex > signalling protein kinase (BSK) (5):
Ot_Chr1_g20108 Ot_Chr1_gn31034 Ot_Chr4_g23675 Ot_Chr4_gn35312 Ot_Un91_g02135

Identifier: 11.3.2.1
Parent bin: Phytohormone action > brassinosteroid > perception and signal transduction
Child terms with annotated genes: Phytohormone action > brassinosteroid > perception and signal transduction > receptor complex > receptor protein kinase (BRI/BRL) (4); Phytohormone action > brassinosteroid > perception and signal transduction > receptor complex > co-receptor protein kinase (BAK/SERK) (3); Phytohormone action > brassinosteroid > perception and signal transduction > receptor complex > receptor kinase inhibitor (BKI) (1); Phytohormone action > brassinosteroid > perception and signal transduction > receptor complex > signalling protein kinase (BSK) (5)
